Virion - Ebolavirus, Lyssavirus and Morbillivirus - Drosophila persimilis
KEGG pathway dpe03265
Organism: Drosophila persimilis (Eukaryotes > Animals > Insects > Diptera)
Projected from a reference pathway through KEGG orthologs, so not all of it need apply to this organism.
Class: Genetic Information Processing > Information processing in viruses

[Genes]
Npc1b (6599455): NPC intracellular cholesterol transporter 1 homolog 1b [K12385]
Npc1a (113565372): NPC intracellular cholesterol transporter 1 isoform X1 [K12385]
Fas2 (6596811): fasciclin-2 isoform X1 [K06491]
